Organism: Olsenella porci. Proteins placed by automatic annotation (unreviewed entries).

Sub-pathway: isopentenyl diphosphate from 1-deoxy-D-xylulose 5-phosphate
Step 1 of 6: 1-deoxy-D-xylulose-5-phosphate reductoisomerase (EC 1.1.1.267). Genes: dxr (FYJ68_08995, A0A6N7XTL4)
  2-C-methyl-D-erythritol 4-phosphate + NADP(+) = 1-deoxy-D-xylulose 5-phosphate + NADPH + H(+) [RHEA:13717]
Step 2 of 6: 2-C-methyl-D-erythritol 4-phosphate cytidylyltransferase (EC 2.7.7.60). Genes: ispD (FYJ68_01385, A0A6N7X8L8)
  2-C-methyl-D-erythritol 4-phosphate + CTP + H(+) = 4-CDP-2-C-methyl-D-erythritol + diphosphate [RHEA:13429]
Step 4 of 6: 2-C-methyl-D-erythritol 2,4-cyclodiphosphate synthase (EC 4.6.1.12). Genes: ispF (FYJ68_01390, A0A6N7XKL2)
  4-CDP-2-C-methyl-D-erythritol 2-phosphate = 2-C-methyl-D-erythritol 2,4-cyclic diphosphate + CMP [RHEA:23864]
Step 5 of 6: (E)-4-hydroxy-3-methylbut-2-enyl-diphosphate synthase (flavodoxin) (EC 1.17.7.3). Genes: ispG (FYJ68_09005, A0A6N7XV67)
  (2E)-4-hydroxy-3-methylbut-2-enyl diphosphate + oxidized [flavodoxin] + H2O + 2 H(+) = 2-C-methyl-D-erythritol 2,4-cyclic diphosphate + reduced [flavodoxin] [RHEA:43604]
Step 6 of 6: 4-hydroxy-3-methylbut-2-enyl diphosphate reductase (EC 1.17.7.4). Genes: ispH (FYJ68_02820, A0A6N7XPP6)
  dimethylallyl diphosphate + 2 oxidized [2Fe-2S]-[ferredoxin] + H2O = (2E)-4-hydroxy-3-methylbut-2-enyl diphosphate + 2 reduced [2Fe-2S]-[ferredoxin] + 2 H(+) [RHEA:24825]
  isopentenyl diphosphate + 2 oxidized [2Fe-2S]-[ferredoxin] + H2O = (2E)-4-hydroxy-3-methylbut-2-enyl diphosphate + 2 reduced [2Fe-2S]-[ferredoxin] + 2 H(+) [RHEA:24488]

Pathway: isopentenyl diphosphate biosynthesis via DXP pathway (isoprenoid biosynthesis) in Olsenella porci.
